Organism: Chenopodium quinoa
Source: MapMan bin assignment (MapMan store resource 546)

Genes assigned to this bin (10):
aur62001514-ra aur62002152-ra aur62009855-ra aur62010936-ra aur62011863-ra aur62015555-ra aur62021448-ra aur62024706-ra aur62029036-ra aur62033937-ra

MapMan bin: Protein modification > phosphorylation > CK protein kinase superfamily > protein kinase (CKL)
Identifier: 18.4.4.1
Parent bin: Protein modification > phosphorylation > CK protein kinase superfamily
